Dimethylallyl diphosphate biosynthesis in Abyssicoccus albus

Class: Isoprenoid biosynthesis. Proteins placed by automatic annotation (unreviewed entries).

Sub-pathway: dimethylallyl diphosphate from (2E)-4-hydroxy-3-methylbutenyl diphosphate
Step 1 of 1: 4-hydroxy-3-methylbut-2-enyl diphosphate reductase (EC 1.17.7.4). Genes: ispH (EDD62_0757, A0A3N5BNH4)
  dimethylallyl diphosphate + 2 oxidized [2Fe-2S]-[ferredoxin] + H2O = (2E)-4-hydroxy-3-methylbut-2-enyl diphosphate + 2 reduced [2Fe-2S]-[ferredoxin] + 2 H(+) [RHEA:24825]
  isopentenyl diphosphate + 2 oxidized [2Fe-2S]-[ferredoxin] + H2O = (2E)-4-hydroxy-3-methylbut-2-enyl diphosphate + 2 reduced [2Fe-2S]-[ferredoxin] + 2 H(+) [RHEA:24488]
